# Redox homeostasis > ascorbate-based redox regulation > cyt-b561 electron shuttle hemoprotein (CYBASC)

Organism: Sorghum bicolor
Source: MapMan bin assignment (PLAZA 5.0)

Genes assigned to this bin (7):
- LOC110436204 (probable ascorbate-specific transmembrane electron transporter 2)
- LOC8060006 (probable transmembrane ascorbate ferrireductase 3)
- LOC8065194 (probable ascorbate-specific transmembrane electron transporter 1)
- LOC8073513 (probable transmembrane ascorbate ferrireductase 2)
- LOC8075175 (ascorbate-specific transmembrane electron transporter 1)
- LOC8083614 (probable ascorbate-specific transmembrane electron transporter 1)
- LOC8155502 (probable ascorbate-specific transmembrane electron transporter 1)

Identifier: 10.5.5
Parent bin: Redox homeostasis > ascorbate-based redox regulation
